Pathway: DNA replication - Ictalurus punctatus (channel catfish)
KEGG pathway ipu03030
Organism: Ictalurus punctatus (channel catfish) (Eukaryotes > Animals > Fishes > Siluriformes)
Derived from the reference map by orthology, which does not show that the pathway is active here.
Class: Genetic Information Processing > Replication and repair

A complex network of interacting proteins and enzymes is required for DNA replication. Generally, DNA replication follows a multistep enzymatic pathway. At the DNA replication fork, a DNA helicase (DnaB or MCM complex) precedes the DNA synthetic machinery and unwinds the duplex parental DNA in cooperation with the SSB or RPA. On the leading strand, replication occurs continuously in a 5 to 3 direction, whereas on the lagging strand, DNA replication occurs discontinuously by synthesis and joining of short Okazaki fragments. In prokaryotes, the leading strand replication apparatus consists of a DNA polymerase (pol III core), a sliding clamp (beta), and a clamp loader (gamma delta complex). The DNA primase (DnaG) is needed to form RNA primers. Normally, during replication of the lagging-strand DNA template, an RNA primer is removed either by an RNase H or by the 5 to 3 exonuclease activity of DNA pol I, and the DNA ligase joins the Okazaki fragments. In eukaryotes, three DNA polymerases (alpha, delta, and epsilon) have been identified. DNA primase forms a permanent complex with DNA polymerase alpha. PCNA and RFC function as a clamp and a clamp loader. FEN 1 and RNase H1 remove the RNA from the Okazaki fragments and DNA ligase I joins the DNA.

## Genes
mcm5 (108278306): DNA replication licensing factor MCM5 [K02209; EC 5.6.2.3]
mcm7 (108256626): DNA replication licensing factor MCM7 isoform X1 [K02210; EC 5.6.2.3]
mcm4 (108264004): DNA replication licensing factor MCM4 [K02212; EC 5.6.2.3]
pola1 (108256668): DNA polymerase alpha catalytic subunit isoform X1 [K02320; EC 2.7.7.7]
pola2 (108265364): DNA polymerase alpha subunit B [K02321]
pole (108255721): DNA polymerase epsilon catalytic subunit A [K02324; EC 2.7.7.7]
pole2 (108270032): DNA polymerase epsilon subunit 2 [K02325; EC 2.7.7.7]
pole3 (108260448): DNA polymerase epsilon subunit 3 [K02326; EC 2.7.7.7]
pold1 (108258964): DNA polymerase delta catalytic subunit [K02327; EC 2.7.7.7]
pold2 (108265571): DNA polymerase delta subunit 2 [K02328]
mcm2 (108255242): DNA replication licensing factor MCM2 [K02540; EC 5.6.2.3]
mcm3l (108258154): MCM3 minichromosome maintenance deficient 3 (S. cerevisiae), like isoform X1 [K02541; EC 5.6.2.3]
mcm3 (108258185): DNA replication licensing factor MCM3 [K02541; EC 5.6.2.3]
mcm6 (108273340): DNA replication licensing factor MCM6 [K02542; EC 5.6.2.3]
mcm6l (108280894): MCM6 minichromosome maintenance deficient 6, like [K02542; EC 5.6.2.3]
prim1 (108276033): DNA primase small subunit [K02684; EC 2.7.7.102]
prim2 (108263846): DNA primase large subunit [K02685]
ssbp1 (108280094): single-stranded DNA-binding protein, mitochondrial [K03111]
rnaseh1 (108258173): ribonuclease H1 isoform X1 [K03469; EC 3.1.26.4]
pold3 (108279375): DNA polymerase delta subunit 3 isoform X1 [K03504]
pold4 (108262805): DNA polymerase delta subunit 4 [K03505]
pole4 (108271212): DNA polymerase epsilon subunit 4 [K03506; EC 2.7.7.7]
fen1 (100528612): flap endonuclease 1 [K04799; EC 3.1.-.-]
zgc:110269 (108280318): probable flap endonuclease 1 homolog isoform X3 [K04799; EC 3.1.-.-]
pcna (100304636): proliferating cell nuclear antigen [K04802]
rpa1 (108277964): replication protein A 70 kDa DNA-binding subunit [K07466]
rpa2 (108269426): replication protein A 32 kDa subunit [K10739]
108272412: replication protein A 32 kDa subunit isoform X1 [K10739]
rpa3 (100528771): replication protein A 14 kDa subunit [K10740]
dna2 (108263385): DNA replication ATP-dependent helicase/nuclease DNA2 [K10742; EC 5.6.2.3, 3.1.-.-]
rnaseh2b (100528397): ribonuclease H2 subunit B [K10744]
rnaseh2c (100528803): ribonuclease H2 subunit C [K10745]
lig1 (108261058): DNA ligase 1 isoform X3 [K10747; EC 6.5.1.1, 6.5.1.6, 6.5.1.7]
rfc1 (108260965): replication factor C subunit 1 isoform X1 [K10754]
rfc4 (100528341): replication factor C subunit 4 [K10755]
rfc2 (108278463): replication factor C subunit 2 isoform X1 [K10755]
rfc3 (100528456): replication factor C subunit 3 [K10756]
rfc5 (108255891): replication factor C subunit 5 isoform X1 [K10756]
